# Flagellar assembly - Rhodothermus marinus DSM 4252
KEGG pathway rmr02040
Organism: Rhodothermus marinus DSM 4252 (Prokaryotes > Bacteria > Rhodothermota > Rhodothermus)
The steps and any description are KEGG's general ones. This genome's genes are matched to them by orthology.
Class: Cellular Processes > Cell motility

## Genes
  Rmar_0791: flagellar hook-basal body complex subunit FliE [K02408]
  Rmar_0790: flagellar M-ring protein FliF [K02409]
  Rmar_0789: flagellar motor switch protein FliG [K02410]
  Rmar_0788: hypothetical protein [K02411]
  Rmar_0787: ATPase, FliI/YscN family [K02412; EC 7.4.2.8]
  Rmar_0786: flagellar export protein FliJ [K02413]
  Rmar_0769: flagellar basal body-associated protein FliL [K02415]
  Rmar_0768: flagellar motor switch protein FliM [K02416]
  Rmar_0767: flagellar motor switch protein FliN [K02417]
  Rmar_0766: flagellar biosynthesis protein FliO [K02418]
  Rmar_0765: flagellar biosynthetic protein FliP [K02419]
  Rmar_0764: flagellar biosynthetic protein FliQ [K02420]
  Rmar_0763: flagellar biosynthetic protein FliR [K02421]
  Rmar_0761: flagellar biosynthesis protein FlhA [K02400]
  Rmar_0762: flagellar biosynthetic protein FlhB [K02401]
  Rmar_2234: flagella basal body P-ring formation protein FlgA [K02386]
  Rmar_0795: flagellar basal body rod protein [K02387]
  Rmar_0794: flagellar basal-body rod protein FlgC [K02388]
  Rmar_0782: flagellar hook capping protein [K02389]
  Rmar_0780: protein of unknown function DUF1078 domain protein [K02390]
  Rmar_2232: flagellar basal body rod protein [K02391]
  Rmar_2233: flagellar basal-body rod protein FlgG [K02392]
  Rmar_2235: flagellar L-ring protein [K02393]
  Rmar_2236: flagellar P-ring protein [K02394]
  Rmar_2237: peptidoglycan hydrolase [K02395]
  Rmar_2239: flagellar hook-associated protein FlgK [K02396]
  Rmar_2240: flagellar hook-associated protein 3 [K02397]
  Rmar_0803: flagellin domain protein [K02406]
  Rmar_0804: flagellin domain protein [K02406]
  Rmar_0800: flagellar hook-associated 2 domain protein [K02407]
  Rmar_0801: flagellar protein FliS [K02422]
  Rmar_0771: MotA/TolQ/ExbB proton channel [K02556]
  Rmar_0153: OmpA/MotB domain protein [K02557]
  Rmar_0770: OmpA/MotB domain protein [K02557]
  Rmar_0143: RNA polymerase, sigma 70 subunit, RpoD subfamily [K03086]
  Rmar_2654: RNA polymerase, sigma 54 subunit, RpoN [K03092]
  Rmar_0757: RNA polymerase, sigma 28 subunit, FliA/WhiG [K02405]
